AMP biosynthesis via salvage pathway in Theropithecus gelada

Class: Purine metabolism. Proteins placed by automatic annotation (unreviewed entries).

Sub-pathway: AMP from adenine
Step 1 of 1: adenine phosphoribosyltransferase (EC 2.4.2.7). Genes: APRT (A0A8D2FVE6)
  AMP + diphosphate = 5-phospho-alpha-D-ribose 1-diphosphate + adenine [RHEA:16609]

Sub-pathway: AMP from adenosine
Step 1 of 1: adenosine kinase (EC 2.7.1.20). Genes: ADK (A0A8D2G9H3)
  adenosine + ATP = AMP + ADP + H(+) [RHEA:20824]
